Organism: Planotetraspora mira. Proteins placed by automatic annotation (unreviewed entries).

Member: molybdopterin molybdotransferase (EC 2.10.1.1). Genes: Pmi06nite_49550 (A0A8J3TS59), Pmi06nite_76360 (A0A8J3TX91)
  adenylyl-molybdopterin + molybdate = Mo-molybdopterin + AMP + H(+) [RHEA:35047]
Member: GTP 3',8-cyclase (EC 4.1.99.22). Genes: moaA (Pmi06nite_55820, A0A8J3TSA4)
  GTP + AH2 + S-adenosyl-L-methionine = (8S)-3',8-cyclo-7,8-dihydroguanosine 5'-triphosphate + 5'-deoxyadenosine + L-methionine + A + H(+) [RHEA:49576]
Member: cyclic pyranopterin monophosphate synthase (EC 4.6.1.17). Genes: moaC (Pmi06nite_76370, A0A8J3TWM6)
  (8S)-3',8-cyclo-7,8-dihydroguanosine 5'-triphosphate = cyclic pyranopterin phosphate + diphosphate [RHEA:49580]

Pathway: molybdopterin biosynthesis (cofactor biosynthesis) in Planotetraspora mira.
